Pathway: Xylene degradation - Nonomuraea phyllanthi
KEGG pathway now00622
Organism: Nonomuraea phyllanthi (Prokaryotes > Bacteria > Actinomycetota > Nonomuraea)
Derived from the reference map by orthology, which does not show that the pathway is active here.
Class: Metabolism > Xenobiotics biodegradation and metabolism

## Xylene degradation, xylene => methylbenzoate (module M00537, partly present)
1. p-Xylene => 4-Methylbenzyl alcohol. Reaction R05288. No gene is listed for this step.
2. 4-Methylbenzyl alcohol => p-Tolualdehyde. 4-Methylbenzyl alcohol + NAD+ <=> p-Tolualdehyde + NADH + H+ (R05282, EC 1.1.1.90). Catalysed by aryl-alcohol dehydrogenase: GBF35_17280.
3. p-Tolualdehyde => Toluate. p-Tolualdehyde + NADP+ + H2O <=> Toluate + NADPH + H+ (R05289, EC 1.2.1.28). Catalysed by benzaldehyde dehydrogenase (NAD): GBF35_05560.
4. New starting compound: o-Xylene => 2-Methylbenzyl alcohol. Reaction R05442. No gene is listed for this step.
5. 2-Methylbenzyl alcohol => 2-Methylbenzaldehyde. 2-Methylbenzyl alcohol + NAD+ <=> 2-Methylbenzaldehyde + NADH + H+ (R05348, EC 1.1.1.90). Catalysed by aryl-alcohol dehydrogenase: GBF35_17280.
6. 2-Methylbenzaldehyde => o-Toluate. 2-Methylbenzaldehyde + NADP+ + H2O <=> o-Toluate + NADPH + H+ (R05663, EC 1.2.1.28). Catalysed by benzaldehyde dehydrogenase (NAD): GBF35_05560.
7. New starting compound: m-Xylene => 3-Methylbenzyl alcohol. Reaction R05443. No gene is listed for this step.
8. 3-Methylbenzyl alcohol => 3-Methylbenzaldehyde. 3-Methylbenzyl alcohol + NAD+ <=> 3-Methylbenzaldehyde + NADH + H+ (R05347, EC 1.1.1.90). Catalysed by aryl-alcohol dehydrogenase: GBF35_17280.
9. 3-Methylbenzaldehyde => m-Methylbenzoate. 3-Methylbenzaldehyde + NADP+ + H2O <=> m-Methylbenzoate + NADPH + H+ (R05664, EC 1.2.1.28). Catalysed by benzaldehyde dehydrogenase (NAD): GBF35_05560.

## Further reactions
* 2-Hydroxy-2,4-pentadienoate => 4-Hydroxy-2-oxopentanoate. 2-Hydroxy-2,4-pentadienoate + H2O <=> 4-Hydroxy-2-oxopentanoate (R02601, EC 4.2.1.80). Catalysed by 2-keto-4-pentenoate hydratase: GBF35_49960.
* 2-Hydroxy-5-methyl-cis,cis-muconic semialdehyde => 2-Hydroxy-5-methyl-cis,cis-muconate. 2-Hydroxy-5-methyl-cis,cis-muconic semialdehyde + NAD+ + H2O <=> 2-Hydroxy-5-methyl-cis,cis-muconate + NADH + H+ (R05353, EC 1.2.1.85). Catalysed by aminomuconate-semialdehyde/2-hydroxymuconate-6-semialdehyde dehydrogenase: GBF35_49965.
* 2-Hydroxy-5-methyl-cis,cis-muconic semialdehyde => 2-Hydroxy-cis-hex-2,4-dienoate. 2-Hydroxy-5-methyl-cis,cis-muconic semialdehyde + H2O <=> Formate + 2-Hydroxy-cis-hex-2,4-dienoate (R05865, EC 3.7.1.9). Catalysed by 2-hydroxymuconate-semialdehyde hydrolase: GBF35_42640.
